UMP biosynthesis via salvage pathway in Wenxinia marina DSM 24838

Class: Pyrimidine metabolism. Proteins placed by automatic annotation (unreviewed entries).

Sub-pathway: UMP from uracil
Step 1 of 1: uracil phosphoribosyltransferase (EC 2.4.2.9). Genes: upp (Wenmar_02812, A0A0D0PAM7)
  UMP + diphosphate = 5-phospho-alpha-D-ribose 1-diphosphate + uracil [RHEA:13017]
